Pathway: Protein processing in endoplasmic reticulum - Methanomethylophilus alvi
KEGG pathway max04141
Organism: Methanomethylophilus alvi (Prokaryotes > Archaea > Thermoplasmatota > Methanomethylophilus)
The steps and any description are KEGG's general ones. This genome's genes are matched to them by orthology.
Class: Genetic Information Processing > Folding, sorting and degradation

[Genes]
  MMALV_00430: putative protein translocase subunit Sss1 [K07342]
  MMALV_16470: Cell division protein FtsH [K13525]
  MMALV_13410: Chaperone protein HtpG [K04079]
  MMALV_00230: Small heat shock protein [K13993]
  MMALV_02770: Eukaryotic translation initiation factor 2 alpha subunit [K03237]
